A KEGG organism pathway
Organism: Rhynchophorus ferrugineus (red palm weevil) (Eukaryotes > Animals > Insects > Coleoptera)
The steps and any description are KEGG's general ones. This genome's genes are matched to them by orthology.

Interactions and regulation (reference wiring, genes placed by orthology)
* Key: -> activation, -| inhibition, => induced expression, =| repressed expression, --- binding, -+- dissociation, ..> indirect effect, -/- lost interaction, ... state change.
* arm is linked to alpha-Cat (relation type not given)
* Src64B -> Cortactin; Fak
* Cortactin -> shi/143191583 [DNM1_3]
* mys -> Ilk
* Ilk phosphorylates Pax
* Pax -> 143193295 [ACTB_G1] group (143193295 [ACTB_G1], 143194020 [ACTB_G1], 143198225 [ACTB_G1], 143199063 [ACTB_G1])
* Pi3K21B/143199448 [PIK3CA_B_D]/143199449 [PIK3CA_B_D] -> 143201914 [CDC42]
* 143201914 [CDC42] -> WASp
* WASp -> Arp2 group (Arp2, Arp3, Arpc5, Arpc4, Arpc1, Arpc2, 143193473 [ARPC3])
* Arp2 group -> 143193295 [ACTB_G1] group
* Crk -> mbc
* mbc -> Mtl group (Mtl, 143191142 [RAC1], 143202950 [RAC1], 143204117 [RAC1])
* Ced-12/143195162 [ELMO1] -> mbc
* Rho1/143197034 [RHOA] -> 143193295 [ACTB_G1] group
* Vinc -> 143193295 [ACTB_G1] group

Genes
* 143199448: phosphatidylinositol 4,5-bisphosphate 3-kinase catalytic subunit delta isoform-like isoform X1 [K00922; EC 2.7.1.153]
* 143199449: phosphatidylinositol 4,5-bisphosphate 3-kinase catalytic subunit delta isoform-like isoform X1 [K00922; EC 2.7.1.153]
* shi (143191152): (RefSeq) dynamin-1 shibire isoform X1 [K01528; EC 3.6.5.5]
* 143191583: dynamin-like [K01528; EC 3.6.5.5]
* arm (143199789): catenin beta 1 [K02105]
* Pi3K21B (143196937): (RefSeq) phosphatidylinositol 3-kinase regulatory subunit alpha isoform X1 [K02649]
* Mtl (143190634): ras-related C3 botulinum toxin substrate 1-like [K04392]
* 143191142: ras-like GTP-binding protein RhoL [K04392]
* 143202950: ras-like GTP-binding protein RhoL [K04392]
* 143204117: ras-related protein Rac1 [K04392]
* 143201914: cdc42 homolog [K04393]
* Crk (143197344): C-crk adapter molecule crk [K04438]
* Rho1 (143195982): (RefSeq) ras-like GTP-binding protein Rho1 [K04513]
* 143197034: ras-related protein ced-10-like [K04513]
* Chc (143194308): (RefSeq) clathrin heavy chain [K04646]
* Cbl (143198025): (RefSeq) E3 ubiquitin-protein ligase CBL isoform X1 [K04707; EC 2.3.2.27]
* alpha-Cat (143197794): catenin alpha [K05691]
* 143193295: actin, cytoplasmic [K05692]
* 143194020: actin-5C [K05692]
* 143198225: actin, muscle [K05692]
* 143199063: actin, muscle-like [K05692]
* Vinc (143192837): vinculin [K05700]
* Src64B (143203370): tyrosine-protein kinase Src64B-like [K05704; EC 2.7.10.2]
* mys (143190041): (RefSeq) position-specific antigen beta subunit myospheroid isoform X1 [K05719]
* Fak (143196489): focal adhesion kinase 1 [K05725; EC 2.7.10.2]
* Arpc5 (143202238): (RefSeq) actin-related protein 2/3 complex, subunit 5 [K05754]
* Arpc4 (143193269): (RefSeq) actin-related protein 2/3 complex, subunit 4 [K05755]
* 143193473: actin-related protein 2/3 complex subunit 3-like [K05756]
* Arpc1 (143199064): (RefSeq) actin-related protein 2/3 complex, subunit 1A [K05757]
* Arpc2 (143204536): (RefSeq) actin-related protein 2/3 complex, subunit 2 [K05758]
* Pax (143191739): paxillin [K05760]
* Cortactin (143195111): cortactin [K06106]
* Ilk (143199129): (RefSeq) integrin linked kinase [K06272; EC 2.7.11.1]
* Shc (143197257): SHC-transforming protein 1 [K06279]
* 143195162: engulfment and cell motility protein 1 [K12366]
* Ced-12 (143204290): engulfment and cell motility protein 1 [K12366]
* 143193940: caveolin-3-like [K12959]
* mbc (143200291): (RefSeq) dedicator of cytokinesis protein myoblast city isoform X1 [K13708]
* PolZ2 (143201911): (RefSeq) DNA polymerase zeta subunit 2 [K13728]
* Septin2 (143191496): (RefSeq) septin 2 isoform X1 [K16939]
* Septin1 (143192394): (RefSeq) septin 1 [K16942]
* Arp2 (143204148): (RefSeq) actin-related protein 2 isoform X1 [K17260]
* Arp3 (143203820): (RefSeq) actin-related protein 3 [K18584]
* WASp (143193604): actin nucleation-promoting factor WAS-like [K23612]

Name of this pathway: Bacterial invasion of epithelial cells - Rhynchophorus ferrugineus (red palm weevil)
KEGG pathway rfg05100
Class: Human Diseases > Infectious disease: bacterial

Many pathogenic bacteria can invade phagocytic and non-phagocytic cells and colonize them intracellularly, then become disseminated to other cells. Invasive bacteria induce their own uptake by non-phagocytic host cells (e.g. epithelial cells) using two mechanisms referred to as zipper model and trigger model. Listeria, Staphylococcus, Streptococcus, and Yersinia are examples of bacteria that enter using the zipper model. These bacteria express proteins on their surfaces that interact with cellular receptors, initiating signalling cascades that result in close apposition of the cellular membrane around the entering bacteria. Shigella and Salmonella are the examples of bacteria entering cells using the trigger model. These bacteria use type III secretion systems to inject protein effectors that interact with the actin cytoskeleton.
